AGORA2 Cutibacterium acnes PA 12 1 R1: Starch and sucrose metabolism
Organism: Cutibacterium acnes PA 12 1 R1
14 reactions and 11 genes.

1. 1,4-beta-D-Glucan glucohydrolase, EC 3.2.1.21
   cellobiose + H2O → 2 D-glucose  (cytosol)
   Genes: Cutibacterium_acnes_PA_12_1_R1__.RAST.CDS.1030
   MetaNetX MNXR6106

2. beta-glucosidase (methyl-alpha-D-glucoside), EC 3.2.1.21
   H2O + alpha-Methyl-D-glucoside ⇌ D-glucose + methanol  (cytosol)
   Genes: Cutibacterium_acnes_PA_12_1_R1__.RAST.CDS.1030
   MetaNetX MNXR94312

3. beta-glucosidase, EC 3.2.1.21
   H2O + beta-Methylglucoside ⇌ D-glucose + methanol  (cytosol)
   Genes: Cutibacterium_acnes_PA_12_1_R1__.RAST.CDS.1030
   MetaNetX MNXR94313

4. Maltose phosphorylase, EC 2.4.1.8
   Maltose + phosphate ⇌ beta D-Glucose 1-phosphate + D-glucose  (cytosol)
   Genes: Cutibacterium_acnes_PA_12_1_R1__.RAST.CDS.1148 and Cutibacterium_acnes_PA_12_1_R1__.RAST.CDS.1148
   MetaNetX MNXR93724

5. alpha,alpha-Trehalose:orthophosphate beta-D-glucosyltransferase, EC 2.4.1.64
   phosphate + Trehalose ⇌ beta D-Glucose 1-phosphate + D-glucose  (cytosol)
   Genes: Cutibacterium_acnes_PA_12_1_R1__.RAST.CDS.1148 and Cutibacterium_acnes_PA_12_1_R1__.RAST.CDS.1148
   MetaNetX MNXR93767

6. glycogen phosphorylase
   Glycogen + phosphate → D-Glucose 1-phosphate  (cytosol)
   Genes: Cutibacterium_acnes_PA_12_1_R1__.RAST.CDS.86
   MetaNetX MNXR93939

7. alpha,alpha-trehalose-phosphate synthase (UDP-forming), EC 2.4.1.15
   D-Glucose 6-phosphate + UDPglucose → H+ + alpha,alpha-Trehalose 6-phosphate + UDP  (cytosol)
   Genes: Cutibacterium_acnes_PA_12_1_R1__.RAST.CDS.998
   MetaNetX MNXR69996

8. trehalose-phosphatase, EC 3.1.3.12
   H2O + alpha,alpha-Trehalose 6-phosphate → phosphate + Trehalose  (cytosol)
   Genes: Cutibacterium_acnes_PA_12_1_R1__.RAST.CDS.999
   MetaNetX MNXR5121

9. maltose trehalose isomerase, EC 5.4.99.16
   Trehalose ⇌ Maltose  (cytosol)
   Genes: Cutibacterium_acnes_PA_12_1_R1__.RAST.CDS.1153
   MetaNetX MNXR3648

10. Amylomaltase (maltotriose), EC 2.4.1.25
   Maltose + maltotriose → D-glucose + Maltotetraose  (cytosol)
   Genes: Cutibacterium_acnes_PA_12_1_R1__.RAST.CDS.1710
   MetaNetX MNXR94163

11. Amylomaltase (maltotetraose), EC 2.4.1.25
   Maltose + Maltotetraose → D-glucose + maltopentaose  (cytosol)
   Genes: Cutibacterium_acnes_PA_12_1_R1__.RAST.CDS.1710
   MetaNetX MNXR94164

12. Amylomaltase (maltopentaose), EC 2.4.1.25
   Maltose + maltopentaose → D-glucose + Maltohexaose  (cytosol)
   Genes: Cutibacterium_acnes_PA_12_1_R1__.RAST.CDS.1710
   MetaNetX MNXR94165

13. Amylomaltase (maltohexaose), EC 2.4.1.25
   Maltose + Maltohexaose → D-glucose + maltoheptaose  (cytosol)
   Genes: Cutibacterium_acnes_PA_12_1_R1__.RAST.CDS.1710
   MetaNetX MNXR94166

14. Alpha-Glucosidase, EC 3.2.1.20
   H2O + Maltose → 2 D-glucose  (cytosol)
   Genes: Cutibacterium_acnes_PA_12_1_R1__.RAST.CDS.1673 or Cutibacterium_acnes_PA_12_1_R1__.RAST.CDS.2378 or Cutibacterium_acnes_PA_12_1_R1__.RAST.CDS.2377 or Cutibacterium_acnes_PA_12_1_R1__.RAST.CDS.1674
   KEGG R00028; MetaNetX MNXR101350